Protein ubiquitination in Panstrongylus megistus

Class: Protein modification. Proteins placed by automatic annotation (unreviewed entries).

Other members. Genes: A0A069DNG2, A0A069DPY8, A0A069DQD4, A0A069DRG8, A0A069DTT1, A0A069DUA5, A0A069DUF4, A0A069DUR2, A0A069DVJ6, A0A069DW53, A0A069DW83, A0A069DW93, A0A069DXF0, A0A069DXJ8, A0A069DXS0, A0A069DXT5, A0A069DY52, A0A069DY57, A0A069DY73, A0A069DYG2, A0A069DYH8, A0A069DYN6, A0A069DZA8, A0A069DZB9, A0A069DZJ0, A0A069DZP3, A0A069DZQ0, A0A069DZT7
